A KEGG organism pathway
Organism: Camelus dromedarius (Arabian camel) (Eukaryotes > Animals > Mammals > Artiodactyla)
Genes are placed on KEGG's reference pathway by orthology. The organism may not use every step.

[Interactions and regulation (reference wiring, genes placed by orthology)]
  KIT activates PIK3CA group (PIK3CA, PIK3CB, PIK3CD, PIK3R1, PIK3R3, PIK3R2), GRB2 and STAT3/STAT5B/105090457 [STAT5A].
  GRB2 activates SOS2/SOS1.
  SOS2/SOS1 activates HRAS/KRAS/NRAS.
  HRAS/KRAS/NRAS activates PIK3CA group and BRAF/RAF1/ARAF.
  PIK3CA group is linked to AKT2/AKT3/AKT1 via Phosphatidylinositol-3,4,5-trisphosphate.
  AKT2/AKT3/AKT1 activates CHUK/IKBKB/IKBKG and MTOR by phosphorylation.
  AKT2/AKT3/AKT1 inhibits BAD by phosphorylation.
  CHUK/IKBKB/IKBKG acts indirectly on NFKB1/RELA.
  MTOR activates RPS6KB1/RPS6KB2.
  MTOR inhibits EIF4EBP1.
  BRAF/RAF1/ARAF activates MAP2K1/MAP2K2 by phosphorylation.
  MAP2K1/MAP2K2 activates MAPK1/MAPK3 by phosphorylation.
  STAT3/STAT5B/105090457 [STAT5A] induces expression of PIM1 and PIM2.
  FLT3 activates PIK3CA group, GRB2 and STAT3/STAT5B/105090457 [STAT5A].
  FLT3 inhibits CEBPA and SPI1.
  SPI1 has lost its interaction with CD14, ITGAM and FCGR1A.
  CEBPA has lost its interaction with PER2.
  NRAS activates PIK3CA group and BRAF/RAF1/ARAF.
  KRAS activates PIK3CA group and BRAF/RAF1/ARAF.
  RUNX1 has lost its interaction with CSF1R, MPO and CSF2.
  RUNX1/RUNX1T1 inhibits CEBPA and SPI1.
  RUNX1/RUNX1T1 induces expression of JUP.
  JUP induces expression of CCND1, MYC and PPARD.
  JUP binds TCF7 group (TCF7, TCF7L1, TCF7L2, LEF1).
  SPI1 has lost its interaction with CSF1R.
  RARA/PML induces expression of CCNA2/CCNA1, JUP, RARA/ZBTB16 and MYC.
  RARA/PML inhibits SPI1.
  RARA/PML represses expression of CEBPE and BCL2A1.
  RARA/ZBTB16 induces expression of CCNA2/CCNA1 and JUP.
  RARA/ZBTB16 represses expression of DUSP6.

[Genes]
  PIK3CA (105085928): phosphatidylinositol 4,5-bisphosphate 3-kinase catalytic subunit alpha isoform [K00922; EC 2.7.1.153]
  PIK3CB (105086305): phosphatidylinositol 4,5-bisphosphate 3-kinase catalytic subunit beta isoform [K00922; EC 2.7.1.153]
  PIK3CD (105107003): phosphatidylinositol 4,5-bisphosphate 3-kinase catalytic subunit delta isoform [K00922; EC 2.7.1.153]
  BAD (105101547): bcl2-associated agonist of cell death isoform X1 [K02158]
  BCL2A1 (105094748): hematopoietic Bcl-2-related protein A1 [K02162]
  NFKB1 (105089560): nuclear factor NF-kappa-B p105 subunit isoform X1 [K02580]
  TCF7 (105090254): LOW QUALITY PROTEIN: transcription factor 7 [K02620]
  PER2 (105105762): period circadian protein homolog 2 isoform X1 [K02633]
  PIK3R1 (105084758): phosphatidylinositol 3-kinase regulatory subunit alpha isoform X1 [K02649]
  PIK3R3 (105092913): phosphatidylinositol 3-kinase regulatory subunit gamma isoform X2 [K02649]
  PIK3R2 (105101867): phosphatidylinositol 3-kinase regulatory subunit beta isoform X1 [K02649]
  HRAS (105105427): GTPase HRas isoform X1 [K02833]
  SOS2 (105091467): LOW QUALITY PROTEIN: son of sevenless homolog 2 [K03099]
  SOS1 (105103654): son of sevenless homolog 1 isoform X1 [K03099]
  GRB2 (105104642): growth factor receptor-bound protein 2 [K04364]
  BRAF (105091663): serine/threonine-protein kinase B-raf isoform X1 [K04365; EC 2.7.11.1]
  RAF1 (105093099): RAF proto-oncogene serine/threonine-protein kinase isoform X1 [K04366; EC 2.7.11.1]
  MAP2K1 (105093267): dual specificity mitogen-activated protein kinase kinase 1 [K04368; EC 2.7.12.2]
  MAP2K2 (105105302): dual specificity mitogen-activated protein kinase kinase 2 isoform X1 [K04369; EC 2.7.12.2]
  MAPK1 (105095214): mitogen-activated protein kinase 1 [K04371; EC 2.7.11.24]
  MAPK3 (105102769): mitogen-activated protein kinase 3 [K04371; EC 2.7.11.24]
  MYC (105096445): myc proto-oncogene protein [K04377]
  CD14 (105098101): monocyte differentiation antigen CD14 [K04391]
  AKT2 (105093393): RAC-beta serine/threonine-protein kinase isoform X1 [K04456; EC 2.7.11.1]
  AKT3 (105099264): RAC-gamma serine/threonine-protein kinase isoform X3 [K04456; EC 2.7.11.1]
  AKT1 (105104845): RAC-alpha serine/threonine-protein kinase isoform X1 [K04456; EC 2.7.11.1]
  CHUK (105084316): inhibitor of nuclear factor kappa-B kinase subunit alpha isoform X1 [K04467; EC 2.7.11.10]
  TCF7L1 (105104146): transcription factor 7-like 1 [K04490]
  TCF7L2 (105091689): transcription factor 7-like 2 isoform X1 [K04491]
  LEF1 (105105289): lymphoid enhancer-binding factor 1 isoform X1 [K04492]
  CCND1 (105104393): LOW QUALITY PROTEIN: G1/S-specific cyclin-D1 [K04503]
  PPARD (105101350): peroxisome proliferator-activated receptor delta isoform X1 [K04504]
  RPS6KB1 (105097829): ribosomal protein S6 kinase beta-1 isoform X1 [K04688; EC 2.7.11.1]
  RPS6KB2 (105104425): ribosomal protein S6 kinase beta-2 isoform X1 [K04688; EC 2.7.11.1]
  STAT3 (105090458): signal transducer and activator of transcription 3 isoform X1 [K04692]
  PIM1 (105087031): serine/threonine-protein kinase pim-1 [K04702; EC 2.7.11.1]
  RELA (105102595): transcription factor p65 isoform X1 [K04735]
  CSF1R (105098488): macrophage colony-stimulating factor 1 receptor [K05090; EC 2.7.10.1]
  KIT (105091541): mast/stem cell growth factor receptor Kit isoform X1 [K05091; EC 2.7.10.1]
  FLT3 (105086582): receptor-type tyrosine-protein kinase FLT3 [K05092; EC 2.7.10.1]
  CSF2 (105090018): granulocyte-macrophage colony-stimulating factor [K05427]
  ITGAM (105089721): integrin alpha-M [K06461]
  FCGR1A (105103159): high affinity immunoglobulin gamma Fc receptor I [K06498]
  CCNA2 (105093659): cyclin-A2 [K06627]
  CCNA1 (105100862): cyclin-A1 [K06627]
  MTOR (105107024): serine/threonine-protein kinase mTOR isoform X1 [K07203; EC 2.7.11.1]
  EIF4EBP1 (105089940): eukaryotic translation initiation factor 4E-binding protein 1 [K07205]
  IKBKB (105086448): inhibitor of nuclear factor kappa-B kinase subunit beta [K07209; EC 2.7.11.10]
  IKBKG (105106603): NF-kappa-B essential modulator isoform X1 [K07210]
  KRAS (105100066): GTPase KRas isoform X1 [K07827]
  NRAS (105089630): GTPase NRas [K07828]
  RUNX1 (105089882): runt-related transcription factor 1 isoform X1 [K08367]
  RARA (105099020): retinoic acid receptor alpha isoform X1 [K08527]
  PIM2 (105103300): serine/threonine-protein kinase pim-2 [K08806; EC 2.7.11.1]
  ARAF (105102848): serine/threonine-protein kinase A-Raf isoform X1 [K08845; EC 2.7.11.1]
  CEBPA (105096715): CCAAT/enhancer-binding protein alpha [K09055]
  SPI1 (105106877): transcription factor PU.1 isoform X1 [K09438]
  CEBPE (105096983): CCAAT/enhancer-binding protein epsilon [K10051]
  RUNX1T1 (105085729): CBFA2/RNUX1 translocation partner 1 [K10053]
  PML (105087276): protein PML isoform X1 [K10054; EC 2.3.2.-]
  ZBTB16 (105091728): zinc finger and BTB domain-containing protein 16 isoform X2 [K10055]
  JUP (105094063): junction plakoglobin [K10056]
  MPO (105097806): myeloperoxidase [K10789; EC 1.11.2.2]
  105090457: signal transducer and activator of transcription 5A [K11223]
  STAT5B (105090456): signal transducer and activator of transcription 5B [K11224]
  DUSP6 (105094865): dual specificity protein phosphatase 6 [K21946; EC 3.1.3.16, 3.1.3.48]

Name of this pathway: Acute myeloid leukemia - Camelus dromedarius (Arabian camel)
KEGG pathway cdk05221
Class: Human Diseases > Cancer: specific types
